One carbon pool by folate - Shimwellia blattae
KEGG pathway ebt00670
Organism: Shimwellia blattae (Prokaryotes > Bacteria > Enterobacteria > Shimwellia)
The steps and any description are KEGG's general ones. This genome's genes are matched to them by orthology.
Class: Metabolism > Metabolism of cofactors and vitamins

## C1-unit interconversion, prokaryotes (module M00140, partly present)
1) Tetrahydrofolate <=> 5,10-Methylenetetrahydrofolate. 5,10-Methylenetetrahydrofolate + Glycine + H2O <=> Tetrahydrofolate + L-Serine (R00945, EC 2.1.2.1). Catalysed by glycine hydroxymethyltransferase: glyA (EBL_c10170).
2) 5,10-Methylenetetrahydrofolate <=> 5,10-Methenyltetrahydrofolate. 5,10-Methylenetetrahydrofolate + NADP+ <=> 5,10-Methenyltetrahydrofolate + NADPH (R01220, EC 1.5.1.5). Catalysed by methylenetetrahydrofolate dehydrogenase (NADP+) / methenyltetrahydrofolate cyclohydrolase: folD (EBL_c28090).
3) 5,10-Methenyltetrahydrofolate <=> 10-Formyltetrahydrofolate. 5,10-Methenyltetrahydrofolate + H2O <=> 10-Formyltetrahydrofolate + H+ (R01655, EC 3.5.4.9). Catalysed by methylenetetrahydrofolate dehydrogenase (NADP+) / methenyltetrahydrofolate cyclohydrolase: folD.
4) 10-Formyltetrahydrofolate <=> Tetrahydrofolate. Reaction R00943. No gene is listed for this step.

## Further reactions
5-Methyltetrahydrofolate <=> Tetrahydrofolate. 5-Methyltetrahydrofolate + L-Homocysteine <=> Tetrahydrofolate + L-Methionine (R00946, EC 2.1.1.13). Catalysed by 5-methyltetrahydrofolate--homocysteine methyltransferase: metH (EBL_c36910).
Tetrahydrofolate <=> 5,10-Methylenetetrahydrofolate. [Protein]-S8-aminomethyldihydrolipoyllysine + Tetrahydrofolate <=> Dihydrolipoylprotein + 5,10-Methylenetetrahydrofolate + Ammonia (R04125, EC 2.1.2.10). Catalysed by glycine cleavage system T protein (aminomethyltransferase): gcvT (EBL_c06710).
5,10-Methylenetetrahydrofolate <=> Dihydrofolate. dUMP + 5,10-Methylenetetrahydrofolate <=> Dihydrofolate + dTMP (R02101, EC 2.1.1.45). Catalysed by thymidylate synthase: thyA (EBL_c08030).
Dihydrofolate <=> Tetrahydrofolate. Tetrahydrofolate + NAD+ <=> Dihydrofolate + NADH + H+ (R00936, EC 1.5.1.3). Catalysed by dihydrofolate reductase: folA (EBL_c33030); dihydromonapterin reductase / dihydrofolate reductase: ydgB (EBL_c22390).
Dihydrofolate <=> Tetrahydrofolate. Tetrahydrofolate + NADP+ <=> Dihydrofolate + NADPH + H+ (R00939, EC 1.5.1.3). Catalysed by dihydrofolate reductase: folA; dihydromonapterin reductase / dihydrofolate reductase: ydgB.
5,10-Methylenetetrahydrofolate => 5-Methyltetrahydrofolate. 5-Methyltetrahydrofolate + NAD+ <=> 5,10-Methylenetetrahydrofolate + NADH + H+ (R07168, EC 1.5.1.54). Catalysed by methylenetetrahydrofolate reductase (NADH): metF (EBL_c38520).
5,10-Methenyltetrahydrofolate => Folinic acid. Folinic acid <=> 5,10-Methenyltetrahydrofolate + H2O (R02300, EC 2.1.2.10). Catalysed by glycine cleavage system T protein (aminomethyltransferase): gcvT.
Folinic acid => 5,10-Methenyltetrahydrofolate. ATP + Folinic acid + H+ <=> ADP + Orthophosphate + 5,10-Methenyltetrahydrofolate (R02301, EC 6.3.3.2). Catalysed by 5-formyltetrahydrofolate cyclo-ligase: ygfA (EBL_c06650).
5,10-Methenyltetrahydrofolate => Tetrahydrofolate. 5'-Phosphoribosylglycinamide + 5,10-Methenyltetrahydrofolate + H2O <=> 5'-Phosphoribosyl-N-formylglycinamide + Tetrahydrofolate (R04326, EC 2.1.2.2). Catalysed by phosphoribosylglycinamide formyltransferase 1: purN (EBL_c10600).
10-Formyltetrahydrofolate => Tetrahydrofolate. 10-Formyltetrahydrofolate + H2O <=> Formate + Tetrahydrofolate (R00944, EC 3.5.1.10). Catalysed by formyltetrahydrofolate deformylase: purU (EBL_c18920).
10-Formyltetrahydrofolate => Tetrahydrofolate. L-Methionyl-tRNA + 10-Formyltetrahydrofolate <=> Tetrahydrofolate + N-Formylmethionyl-tRNA (R03940, EC 2.1.2.9). Catalysed by methionyl-tRNA formyltransferase: fmt (EBL_c03140).
10-Formyltetrahydrofolate <=> Tetrahydrofolate. 10-Formyltetrahydrofolate + 5'-Phosphoribosylglycinamide <=> Tetrahydrofolate + 5'-Phosphoribosyl-N-formylglycinamide (R04325, EC 2.1.2.2). Catalysed by phosphoribosylglycinamide formyltransferase 1: purN.
10-Formyltetrahydrofolate <=> Tetrahydrofolate. 10-Formyltetrahydrofolate + 1-(5'-Phosphoribosyl)-5-amino-4-imidazolecarboxamide <=> Tetrahydrofolate + 1-(5'-Phosphoribosyl)-5-formamido-4-imidazolecarboxamide (R04560, EC 2.1.2.3). Catalysed by phosphoribosylaminoimidazolecarboxamide formyltransferase / IMP cyclohydrolase: purH (EBL_c37040).
Folate => Tetrahydrofolate. Tetrahydrofolate + 2 NAD+ <=> Folate + 2 NADH + 2 H+ (R00937, EC 1.5.1.3). Catalysed by dihydrofolate reductase: folA.
Folate => Tetrahydrofolate. Tetrahydrofolate + 2 NADP+ <=> Folate + 2 NADPH + 2 H+ (R00940, EC 1.5.1.3). Catalysed by dihydrofolate reductase: folA.
Folate <=> Dihydrofolate. Dihydrofolate + NAD+ <=> Folate + NADH + H+ (R02235, EC 1.5.1.3). Catalysed by dihydrofolate reductase: folA.
Folate <=> Dihydrofolate. Dihydrofolate + NADP+ <=> Folate + NADPH + H+ (R02236, EC 1.5.1.3). Catalysed by dihydrofolate reductase: folA.

## Modules complete in this genome
Tetrahydrofolate biosynthesis, GTP => THF (M00126)
Glycine cleavage system (M00621)
